Regulon: Cc09_g09490 targets
Species: Coffea canephora
Database: PlantRegMap
Method: promoter scan with the factor's binding motif, no further support

Genes with the motif in their promoter (123):
Cc05_g15620, Cc02_g05560, Cc02_g39870, Cc04_g08070, Cc02_g18430, Cc06_g15920, Cc01_g15680, Cc01_g19140, Cc07_g01310, Cc02_g13200, Cc03_g10160, Cc11_g10370, Cc01_g02920, Cc11_g03770, Cc02_g23910, Cc00_g27780, Cc00_g30720, Cc10_g07900, Cc05_g13880, Cc00_g10290, Cc02_g25170, Cc01_g08390, Cc11_g10670, Cc11_g11390, Cc02_g00210,
Cc06_g05230, Cc00_g22930, Cc08_g08050, Cc10_g01000, Cc07_g01300, Cc07_g01910, Cc00_g12960, Cc06_g09330, Cc10_g06420, Cc00_g03760, Cc04_g13170, Cc06_g05870, Cc07_g19640, Cc00_g16660, Cc00_g02320, Cc02_g25420, Cc05_g11610, Cc07_g02610, Cc06_g00420, Cc00_g18630, Cc02_g30380, Cc01_g08470, Cc02_g23040, Cc00_g08140, Cc05_g09720,
Cc04_g06030, Cc05_g02250, Cc07_g07330, Cc07_g08200, Cc09_g10090, Cc11_g06160, Cc09_g09330, Cc01_g11970, Cc05_g14140, Cc07_g15380, Cc07_g05710, Cc08_g13210, Cc02_g33320, Cc09_g03540, Cc07_g02730, Cc03_g14120, Cc06_g03910, Cc01_g09390, Cc07_g14400, Cc08_g00340, Cc04_g15100, Cc01_g02310, Cc06_g05350, Cc02_g11510, Cc09_g00390,
Cc00_g07270, Cc08_g13200, Cc07_g06310, Cc05_g14020, Cc06_g19130, Cc04_g08060, Cc02_g36380, Cc06_g12800, Cc08_g16330, Cc00_g13200, Cc01_g15460, Cc01_g14280, Cc00_g10970, Cc01_g14420, Cc02_g39660, Cc10_g01030, Cc05_g15130, Cc01_g21700, Cc07_g02250, Cc01_g09680, Cc11_g12950, Cc02_g17920, Cc05_g00740, Cc00_g00410, Cc03_g10650,
Cc02_g04510, Cc05_g12510, Cc01_g09770, Cc11_g10800, Cc02_g24460, Cc00_g29310, Cc06_g16480, Cc03_g13920, Cc06_g09660, Cc10_g08520, Cc00_g31010, Cc05_g16250, Cc11_g15460, Cc02_g12550, Cc03_g00240, Cc00_g33600, Cc11_g17240, Cc08_g15320, Cc00_g27220, Cc00_g33840, Cc07_g11550, Cc09_g04650, Cc09_g03430
